# Bacterial secretion system - Ralstonia solanacearum PSI07
KEGG pathway rsl03070
Organism: Ralstonia solanacearum PSI07 (Prokaryotes > Bacteria > Betaproteobacteria > Ralstonia)
Genes are placed on KEGG's reference pathway by orthology. The organism may not use every step.
Class: Environmental Information Processing > Membrane transport

Gram-negative bacteria secrete a wide range of proteins whose functions include biogenesis of organelles, such as pilli and flagella, nutrient acquisition, virulence, and efflux of drugs and other toxins. Six distinct secretion systems have been shown to mediate protein export through the inner and outer membranes of Gram-negative bacteria. These pathways are highly conserved throughout the Gram-negative bacterial species. In Gram-positive bacteria, secreted proteins are commonly translocated across the single membrane by the Sec pathway or the two-arginine (Tat) pathway.

## Genes
- tolC (RPSI07_2654): Type I secretion outer membrane protein, TolC [K12340]
- RPSI07_mp0278: putative Outer membrane efflux protein precursor [K12340]
- RPSI07_mp1431: putative outer membrane efflux protein [K12340]
- RPSI07_mp0279: Type I secretion adaptor protein (HlyD family) [K11003]
- cyaB (RPSI07_mp0280): type I (cyclolysin-type) secretion system ATP-binding component, ABC transporter, transmembrane region [K11004]
- hrcC (RPSI07_mp0821): Type III secretion protein [K03219]
- hrcJ (RPSI07_mp0814): Type III secretion system lipoprotein HrcJ [K03222]
- hrcR (RPSI07_mp0806): Hypersensitivity response secretion protein hrcR, type III secretion system [K03226]
- hrcS (RPSI07_mp0805): Type III secretion protein HrcS [K03227]
- hrcT (RPSI07_mp0819): Hrp conserved hrct protein, Type III secretion system inner membrane protein [K03228]
- hrcU (RPSI07_mp0811): Hypersensitivity response secretion protein hrcU, Type III secretion exporter [K03229]
- hrcV (RPSI07_mp0810): Hypersensitivity response secretion protein hrcV, Type III secretory pathway component [K03230]
- hrcN (RPSI07_mp0817): type III secretion system ATPase [K03224; EC 7.4.2.8]
- hrcQ (RPSI07_mp0807): type III secretion system apparatus protein HrcQ [K03225]
- hrpF (RPSI07_mp0816): type III secretion system protein hrpF [K03223]
- gspD (RPSI07_0373): General Secretory Pathway protein D, type II secretion system [K02453]
- RPSI07_1289: putative type II secretory pathway, gspd-related protein [K02453]
- gspC (RPSI07_0382): General Secretory Pathway protein C, type II secretion system [K02452]
- gspF (RPSI07_0370): General Secretory Pathway protein F, type II secretion system [K02455]
- RPSI07_1282: putative type II secretion system protein F (gspF) [K02455]
- gspG (RPSI07_0381): General Secretory Pathway protein G, type II secretion system [K02456]
- RPSI07_1283: putative type II secretion system protein G (gspG) [K02456]
- RPSI07_1285: putative general secretion pathway GSPG-like [K02456]
- RPSI07_1286: putative general secretion pathway GSPG-related transmembrane protein [K02456]
- gspH (RPSI07_0380): General Secretory Pathway protein H, type II secretion system [K02457]
- gspI (RPSI07_0379): General Secretory Pathway protein I, type II secretion system [K02458]
- gspJ (RPSI07_0378): General Secretory Pathway protein J, type II secretion system [K02459]
- gspK (RPSI07_0377): General Secretory Pathway protein K, type II secretion system [K02460]
- gspL (RPSI07_0376): General Secretory Pathway protein L, type II secretion system [K02461]
- gspM (RPSI07_0375): General Secretory Pathway protein M, type II secretion system [K02462]
- gspE (RPSI07_0372): General Secretory Pathway protein E, type II secretion system [K02454; EC 7.4.2.8]
- RPSI07_1281: putative type II secretion system protein E (gspE) [K02454; EC 7.4.2.8]
- secD (RPSI07_0796): SecYEG protein translocase auxillary subunit [K03072]
- secF (RPSI07_0795): SecYEG protein translocase auxillary subunit [K03074]
- secE (RPSI07_0457): preprotein translocase membrane subunit [K03073]
- secG (RPSI07_1366): preprotein translocase membrane subunit [K03075]
- secY (RPSI07_0499): preprotein translocase, membrane component, transport across inner membrane (General Secretory Pathway) [K03076]
- yajC (RPSI07_0797): protein translocase auxillary subunit [K03210]
- yidC (RPSI07_3382): cytoplasmic insertase, essential for proper integration of ATPase into the membrane [K03217]
- secA (RPSI07_0673): preprotein translocase, ATPase secretion component (General Secretory Pathway) [K03070; EC 7.4.2.8]
- ftsY (RPSI07_3021): Signal recognition particle (SRP) GTPase [K03110]
- secB (RPSI07_3053): molecular chaperone in protein export, enhances activity of SecA (General Secretory Pathway) [K03071]
- ffh (RPSI07_0696): Signal Recognition Particle (SRP) component with 4.5S RNA (ffs) [K03106; EC 3.6.5.4]
- tatA (RPSI07_0557): Sec-independent protein translocase protein tatA/E homolog [K03116]
- tatB (RPSI07_0558): Sec-independent protein translocase protein tatB homolog [K03117]
- tatC (RPSI07_0559): Sec-independent protein translocase protein tatC [K03118]
- putative VgrG protein (RPSI07_0016): putative type VI secretion system component [K11904]
- RPSI07_mp1409: conserved hypothethical protein, Rhs element Vgr protein [K11904]
- RPSI07_2271: conserved hypothethical protein (Vgr protein associated with Rhs composite element) [K11904]
- RPSI07_mp0674: putative Rhs element VGR-related protein (fragment) [K11904]
- RPSI07_mp0651: conserved hypothethical protein, Rhs element Vgr related protein (modular protein) [K11904]
- conserved hypothetical protein (RPSI07_mp0187): VGR-RELATED PROTEIN [K11904]
- RPSI07_mp0094: conserved hypothethical protein, Rhs element Vgr related protein [K11904]
- RPSI07_mp1172: putative vgr-related protein [K11904]
- RPSI07_mp0663: putative Rhs element VGR-related protein [K11904]
- sciK (RPSI07_mp0658): secretion system protein (EvpC-like), Hemolysin-coregulated protein [K11903]
- RPSI07_mp0654: conserved exported protein of unknown function [K11906]
- RPSI07_mp0687: putative secretion system protein (EvpO-like) [K11891]
- RPSI07_mp0652: putative secretion system protein (EvpN-like) [K11892]
- clpB (RPSI07_mp0662): Chaperone clpB [K11907]
